Organism: Chunga burmeisteri. Proteins placed by automatic annotation (unreviewed entries).

Member: ribonucleoside-diphosphate reductase (EC 1.17.4.1). Genes: Rrm1 (CHUBUR_R03447, A0A7K5GXL9)
  a 2'-deoxyribonucleoside 5'-diphosphate + [thioredoxin]-disulfide + H2O = a ribonucleoside 5'-diphosphate + [thioredoxin]-dithiol [RHEA:23252]

Pathway: DNA replication (genetic information processing) in Chunga burmeisteri.
